# Leukocyte transendothelial migration - Pteronotus mesoamericanus (Parnell's mustached bat)
KEGG pathway ppam04670
Organism: Pteronotus mesoamericanus (Parnell's mustached bat) (Eukaryotes > Animals > Mammals > Chiroptera)
Projected from a reference pathway through KEGG orthologs, so not all of it need apply to this organism.
Class: Organismal Systems > Immune system

Interactions and regulation (reference wiring, genes placed by orthology)
* RAPGEF4/RAPGEF3 activates the complex of RAP1A/RAP1B + RASSF5.
* The complex of RAP1A/RAP1B + RASSF5 activates the complex of ITGB1 + ITGA4, the complex of ITGAL + ITGB2 and the complex of ITGAM + ITGB2.
* The complex of ITGAL + ITGB2 activates VAV1/VAV3/VAV2.
* The complex of ITGAL + ITGB2 acts indirectly on PTK2B.
* VAV1/VAV3/VAV2 activates RHOA/129074464 [RHOA]/129085967 [RHOA].
* RHOA/129074464 [RHOA]/129085967 [RHOA] activates ROCK1/ROCK2.
* ROCK1/ROCK2 activates MYL2 group (MYL2, MYL7, MYL9, MYL10, MYL11, 129083566 [MYL9], 129068771 [MYL12], 129074248 [MYL12], 129076246 [MYL12], 129078611 [MYL12], 129078613 [MYL12]).
* PTK2B acts indirectly on VAV1/VAV3/VAV2.
* VAV1/VAV3/VAV2 activates RAC2, CDC42 and RAC1/129078413 [RAC1].
* JAM3 binds the complex of ITGB2 + ITGAM.
* F11R binds the complex of ITGB2 + ITGAL.
* VCAM1 binds the complex of ITGB1 + ITGA4 and MSN/EZR.
* VCAM1 acts indirectly on PIK3CD group (PIK3CD, PIK3CA, PIK3CB, PIK3R3, PIK3R1, PIK3R2).
* MSN/EZR acts indirectly on ACTB/ACTG1.
* PIK3CD group acts indirectly on RAC1/129078413 [RAC1].
* RAC1/129078413 [RAC1] activates the complex of CYBB + 129083060 [CYBA] + NCF2 + NCF1 + NCF4.
* MSN/EZR binds ICAM1.
* ICAM1 binds the complex of ITGAL + ITGB2.
* ICAM1 activates PLCG1/PLCG2.
* ICAM1 acts indirectly on RHOA/129074464 [RHOA]/129085967 [RHOA].
* RHOA/129074464 [RHOA]/129085967 [RHOA] acts indirectly on PTK2, PXN and BCAR1.
* ROCK1/ROCK2 activates MYL2 group by phosphorylation.
* MYL2 group activates ACTB/ACTG1.
* ACTB/ACTG1 binds CTNNA1/CTNNA3/CTNNA2.
* CTNNA1/CTNNA3/CTNNA2 binds CTNNB1.
* THY1 binds the complex of ITGAM + ITGB2.
* THY1 inhibits ARHGAP35/ARHGAP5.
* ARHGAP35/ARHGAP5 inhibits RHOA/129074464 [RHOA]/129085967 [RHOA].
* CXCL12 binds CXCR4.
* CXCR4 binds GNAI1/GNAI3/GNAI2.
* CXCR4 acts indirectly on PTK2B.
* GNAI1/GNAI3/GNAI2 activates PIK3CD group.
* PIK3CD group activates ITK/TXK.
* ITK/TXK activates VAV1/VAV3/VAV2.
* JAM2 binds the complex of ITGB1 + ITGA4.
* CD99L2/CD99 binds CD99L2/CD99.
* PECAM1 binds CTNNB1.
* PECAM1 dissociates from PECAM1.
* PRKCA/PRKCB/PRKCG acts indirectly on PTK2, PXN and BCAR1.
* RAP1A/RAP1B inhibits RHOA/129074464 [RHOA]/129085967 [RHOA] and SIPA1.
* RAP1A/RAP1B binds AFDN.
* CLDN12 group (CLDN12, CLDN23, CLDN22, CLDN20, CLDN19, CLDN7, CLDN17, CLDN8, CLDN14, CLDN2, CLDN11, CLDN34, CLDN1, CLDN16, CLDN10, CLDN9, CLDN6, CLDN3, CLDN15, CLDN4, CLDN25, CLDN5, CLDN18, OCLN, ESAM, 129064706 [CLDN]) binds CLDN12 group.
* CDH5 binds CTNND1 and CTNNB1.
* CDH5 dissociates from CDH5.

Genes
* PIK3CD (129075675): phosphatidylinositol 4,5-bisphosphate 3-kinase catalytic subunit delta isoform isoform X1 [K00922; EC 2.7.1.153]
* PIK3CA (129076577): phosphatidylinositol 4,5-bisphosphate 3-kinase catalytic subunit alpha isoform [K00922; EC 2.7.1.153]
* PIK3CB (129088291): phosphatidylinositol 4,5-bisphosphate 3-kinase catalytic subunit beta isoform [K00922; EC 2.7.1.153]
* PLCG1 (129070698): 1-phosphatidylinositol 4,5-bisphosphate phosphodiesterase gamma-1 [K01116; EC 3.1.4.11]
* MMP2 (129068219): 72 kDa type IV collagenase [K01398; EC 3.4.24.24]
* MMP9 (129070437): matrix metalloproteinase-9 [K01403; EC 3.4.24.35]
* CTNNB1 (129088214): catenin beta-1 isoform X1 [K02105]
* PIK3R3 (129069407): phosphatidylinositol 3-kinase regulatory subunit gamma isoform X1 [K02649]
* PIK3R1 (129074590): phosphatidylinositol 3-kinase regulatory subunit alpha isoform X1 [K02649]
* PIK3R2 (129074969): phosphatidylinositol 3-kinase regulatory subunit beta [K02649]
* PRKCA (129070225): protein kinase C alpha type [K02677; EC 2.7.11.13]
* CXCR4 (129061872): C-X-C chemokine receptor type 4 [K04189]
* RAPGEF4 (129061838): Rap guanine nucleotide exchange factor 4 [K04351]
* RAP1A (129063844): ras-related protein Rap-1A [K04353]
* RAC1 (129068140): ras-related C3 botulinum toxin substrate 1 isoform X1 [K04392]
* 129078413: ras-related C3 botulinum toxin substrate 1-like [K04392]
* CDC42 (129069153): cell division control protein 42 homolog isoform X1 [K04393]
* MAPK14 (129067412): mitogen-activated protein kinase 14 isoform X1 [K04441; EC 2.7.11.24]
* MAPK13 (129067413): mitogen-activated protein kinase 13 [K04441; EC 2.7.11.24]
* MAPK12 (129068299): mitogen-activated protein kinase 12 [K04441; EC 2.7.11.24]
* MAPK11 (129068300): mitogen-activated protein kinase 11 [K04441; EC 2.7.11.24]
* 129074464: transforming protein RhoA-like isoform X1 [K04513]
* 129085967: LOW QUALITY PROTEIN: transforming protein RhoA-like [K04513]
* RHOA (129087688): transforming protein RhoA [K04513]
* ROCK1 (129078629): rho-associated protein kinase 1 isoform X1 [K04514; EC 2.7.11.39]
* GNAI1 (129063302): guanine nucleotide-binding protein G(i) subunit alpha-1 [K04630]
* GNAI3 (129063882): guanine nucleotide-binding protein G(i) subunit alpha-3 [K04630]
* GNAI2 (129087786): guanine nucleotide-binding protein G(i) subunit alpha-2 [K04630]
* CTNND1 (129062661): catenin delta-1 isoform X1 [K05690]
* CTNNA1 (129066646): catenin alpha-1 [K05691]
* CTNNA3 (129069949): catenin alpha-3 [K05691]
* CTNNA2 (129073940): catenin alpha-2 isoform X1 [K05691]
* ACTB (129069129): actin, cytoplasmic 1 [K05692]
* ACTG1 (129086550): actin, cytoplasmic 2 [K05692]
* ACTN1 (129065941): alpha-actinin-1 isoform X1 [K05699]
* ACTN4 (129083237): alpha-actinin-4 isoform X1 [K05699]
* VCL (129069862): vinculin isoform X1 [K05700]
* AFDN (129088138): afadin isoform X1 [K05702]
* ITGAL (129078038): integrin alpha-L isoform X1 [K05718]
* ITGB1 (129077762): integrin beta-1 isoform X1 [K05719]
* PTK2 (129084348): focal adhesion kinase 1 isoform X1 [K05725; EC 2.7.10.2]
* BCAR1 (129075188): breast cancer anti-estrogen resistance protein 1 isoform X1 [K05726]
* VAV1 (129061383): proto-oncogene vav isoform X1 [K05730]
* VAV3 (129063824): guanine nucleotide exchange factor VAV3 [K05730]
* VAV2 (129079163): guanine nucleotide exchange factor VAV2 isoform X1 [K05730]
* ARHGAP35 (129082880): rho GTPase-activating protein 35 [K05732]
* PXN (129087393): paxillin isoform X1 [K05760]
* MSN (129071118): moesin [K05763]
* PLCG2 (129075160): 1-phosphatidylinositol 4,5-bisphosphate phosphodiesterase gamma-2 [K05859; EC 3.1.4.11]
* PTK2B (129072531): protein-tyrosine kinase 2-beta [K05871; EC 2.7.10.2]
* CLDN12 (129063449): claudin-12 [K06087]
* CLDN23 (129064690): claudin-23 [K06087]
* 129064706: putative claudin-24 [K06087]
* CLDN22 (129064707): claudin-22 [K06087]
* CLDN20 (129067867): claudin-20 [K06087]
* CLDN19 (129069086): claudin-19 [K06087]
* CLDN7 (129072323): claudin-7 [K06087]
* CLDN17 (129072395): claudin-17 [K06087]
* CLDN8 (129072410): claudin-8 [K06087]
* CLDN14 (129072591): claudin-14 [K06087]
* CLDN2 (129073238): claudin-2 [K06087]
* CLDN11 (129073330): claudin-11 [K06087]
* CLDN34 (129076959): claudin-34 [K06087]
* CLDN1 (129079879): claudin-1 [K06087]
* CLDN16 (129079981): LOW QUALITY PROTEIN: claudin-16 [K06087]
* CLDN10 (129080936): claudin-10 isoform X1 [K06087]
* CLDN9 (129083376): claudin-9 [K06087]
* CLDN6 (129083377): claudin-6 [K06087]
* CLDN3 (129083419): claudin-3 [K06087]
* CLDN15 (129083444): claudin-15 [K06087]
* CLDN4 (129083773): claudin-4 [K06087]
* CLDN25 (129086139): LOW QUALITY PROTEIN: putative claudin-25 [K06087]
* CLDN5 (129086225): claudin-5 [K06087]
* CLDN18 (129087838): claudin-18 isoform X1 [K06087]
* OCLN (129074601): occludin [K06088]
* F11R (129082098): junctional adhesion molecule A [K06089]
* VASP (129082864): vasodilator-stimulated phosphoprotein isoform X1 [K06274]
* ITGAM (129078002): integrin alpha-M [K06461]
* ITGB2 (129075119): integrin beta-2 [K06464]
* PECAM1 (129070210): platelet endothelial cell adhesion molecule isoform X1 [K06471]
* ITGA4 (129061652): integrin alpha-4 isoform X1 [K06483]
* ICAM1 (129061417): intercellular adhesion molecule 1 isoform X1 [K06490]
* THY1 (129085964): thy-1 membrane glycoprotein [K06514]
* CD99L2 (129077407): CD99 antigen [K06520]
* CD99 (129079760): CD99 antigen [K06520]
* VCAM1 (129063676): vascular cell adhesion protein 1 isoform X1 [K06527]
* CDH5 (129075291): cadherin-5 isoform X1 [K06533]
* JAM2 (129075493): junctional adhesion molecule B [K06735]
* JAM3 (129075383): junctional adhesion molecule C isoform X1 [K06785]
* ESAM (129086361): endothelial cell adhesion molecule [K06787]
* PTPN11 (129087362): tyrosine-protein phosphatase non-receptor type 11 isoform X1 [K07293; EC 3.1.3.48]
* ITK (129066364): tyrosine-protein kinase ITK/TSK isoform X1 [K07363; EC 2.7.10.2]
* RAP1B (129075864): ras-related protein Rap-1b [K07836]
* RAC2 (129071250): ras-related C3 botulinum toxin substrate 2 [K07860]
* RHOH (129077707): Ras homolog gene family, member H [K07873]
* EZR (129067883): ezrin [K08007]
* 129083060: cytochrome b-245 light chain [K08009]
* NCF2 (129081874): neutrophil cytosol factor 2 [K08010]
* NCF1 (129083412): neutrophil cytosol factor 1 [K08011]
* NCF4 (129071255): neutrophil cytosolic factor 4 [K08012]
* SIPA1 (129068572): signal-induced proliferation-associated gene 1 [K08013]
* RAPGEF3 (129084894): Rap guanine nucleotide exchange factor 3 [K08014]
* RASSF5 (129062347): ras association domain-containing protein 5 isoform X1 [K08015]
* TXK (129077721): tyrosine-protein kinase TXK [K08016; EC 2.7.10.2]
* CXCL12 (129073182): stromal cell-derived factor 1 isoform X1 [K10031]
* MYL2 (129087184): myosin regulatory light chain 2, ventricular/cardiac muscle isoform [K10351]
* MYL7 (129068868): myosin regulatory light chain 2, atrial isoform [K12754]
* MYL9 (129070464): myosin regulatory light polypeptide 9 [K12755]
* 129083566: myosin regulatory light polypeptide 9-like isoform X1 [K12755]
* MYL10 (129083333): myosin regulatory light chain 10 [K12756]
* 129068771: myosin regulatory light polypeptide 9-like [K12757]
* 129074248: myosin regulatory light polypeptide 9-like [K12757]
* 129076246: myosin regulatory light chain 12B [K12757]
* 129078611: myosin regulatory light chain 12B [K12757]
* 129078613: myosin regulatory light polypeptide 9 isoform X1 [K12757]
* MYL11 (129078047): myosin regulatory light chain 11 [K12758]
* ARHGAP5 (129074190): rho GTPase-activating protein 5 isoform X1 [K13709]
* ROCK2 (129067577): rho-associated protein kinase 2 isoform X1 [K17388; EC 2.7.11.39]
* PRKCB (129076731): protein kinase C beta type isoform X1 [K19662; EC 2.7.11.13]
* PRKCG (129081586): protein kinase C gamma type isoform X1 [K19663; EC 2.7.11.13]
* CYBB (129065274): NADPH oxidase 2 [K21421; EC 1.-.-.-]
